Pathway: Sphingolipid metabolism - Atlantibacter subterraneus
KEGG pathway asub00600
Organism: Atlantibacter subterraneus (Prokaryotes > Bacteria > Enterobacteria > Atlantibacter)
Genes are placed on KEGG's reference pathway by orthology. The organism may not use every step.
Class: Metabolism > Lipid metabolism

Reactions:
- Lactosylceramide => Glucosylceramide. Lactosylceramide + H2O <=> Glucosylceramide + D-Galactose (R03355, EC 3.2.1.23). Catalysed by beta-galactosidase: NLZ15_06530.
- Gangliotriaosylceramide-II3 sulfate => Lactosylceramide sulfate. Gangliotriaosylceramide-II3 sulfate + H2O <=> Lactosylceramide sulfate + N-Acetyl-D-galactosamine (R12963, EC 3.2.1.52). Catalysed by hexosaminidase: NLZ15_09695.
- Globoside => alpha-D-Galactosyl-(1->4)-beta-D-galactosyl-(1->4)-beta-D-glucosyl-(1<->1)-ceramide. alpha-D-Galactosyl-(1->4)-beta-D-galactosyl-(1->4)-beta-D-glucosyl-(1<->1)-ceramide + N-Acetyl-D-galactosamine <=> Globoside + H2O (R04184, EC 3.2.1.52). Catalysed by hexosaminidase: NLZ15_09695.
- N-Acetyl-D-galactosaminyl-(N-acetylneuraminyl)-D-galactosyl-D-glucosylceramide => GM3. N-Acetyl-D-galactosaminyl-(N-acetylneuraminyl)-D-galactosyl-D-glucosylceramide + H2O <=> GM3 + N-Acetyl-D-galactosamine (R04586, EC 3.2.1.52). Catalysed by hexosaminidase: NLZ15_09695.
- GA2 => Lactosylceramide. GA2 + H2O <=> Lactosylceramide + N-Acetyl-D-galactosamine (R03492, EC 3.2.1.52). Catalysed by hexosaminidase: NLZ15_09695.
